Organism: Micromonas commoda
Source: MapMan bin assignment (PLAZA 5.0)

Genes assigned to this bin (1):
- MCO03G357

MapMan bin: Chromatin organisation > post-translational histone modification > histone acetylation > NuA4 histone acetyltransferase complex > module shared with NuA4/SWR1 complexes > component ARP4
Identifier: 12.3.1.1.5.1
Parent bin: Chromatin organisation > post-translational histone modification > histone acetylation > NuA4 histone acetyltransferase complex > module shared with NuA4/SWR1 complexes
